DNA replication in Georgenia ruanii

Class: Genetic information processing. Proteins placed by automatic annotation (unreviewed entries).

Member: ribonucleoside-diphosphate reductase (EC 1.17.4.1). Genes: nrdF (GB882_09625, A0A7J9UWC6), nrdE (GB882_09630, A0A7J9UWE1)
  a 2'-deoxyribonucleoside 5'-diphosphate + [thioredoxin]-disulfide + H2O = a ribonucleoside 5'-diphosphate + [thioredoxin]-dithiol [RHEA:23252]
